Tryptophan metabolism - Dermatophagoides farinae (American house dust mite)
KEGG pathway dfr00380
Organism: Dermatophagoides farinae (American house dust mite) (Eukaryotes > Animals > other Arthropods > Chelicerates)
The steps and any description are KEGG's general ones. This genome's genes are matched to them by orthology.
Only part of this genome's gene assignments is listed here.
Class: Metabolism > Amino acid metabolism

Tryptophan metabolism, tryptophan => kynurenine => 2-aminomuconate (module M00038, partly present):
1) L-Tryptophan => L-Formylkynurenine. L-Tryptophan + Oxygen <=> L-Formylkynurenine (R00678, EC 1.13.11.11). Catalysed by tryptophan 2,3-dioxygenase: v (124498801).
2) L-Formylkynurenine => L-Kynurenine. Reaction R01959.
3) L-Kynurenine => 3-Hydroxy-L-kynurenine. L-Kynurenine + Oxygen + NADPH + H+ <=> 3-Hydroxy-L-kynurenine + NADP+ + H2O (R01960, EC 1.14.13.9). Catalysed by kynurenine 3-monooxygenase: cn (124498800).
4) 3-Hydroxy-L-kynurenine => 3-Hydroxyanthranilate. 3-Hydroxy-L-kynurenine + H2O <=> 3-Hydroxyanthranilate + L-Alanine (R02668, EC 3.7.1.3). Catalysed by kynureninase: 124495213.
5) 3-Hydroxyanthranilate => 2-Amino-3-carboxymuconate semialdehyde. 3-Hydroxyanthranilate + Oxygen <=> 2-Amino-3-carboxymuconate semialdehyde (R02665, EC 1.13.11.6). Catalysed by 3-hydroxyanthranilate 3,4-dioxygenase: 124492559.
6) 2-Amino-3-carboxymuconate semialdehyde => 2-Aminomuconate semialdehyde. 2-Amino-3-carboxymuconate semialdehyde <=> 2-Aminomuconate semialdehyde + CO2 (R04323, EC 4.1.1.45). Catalysed by aminocarboxymuconate-semialdehyde decarboxylase: 124499472.
7) 2-Aminomuconate semialdehyde => 2-Aminomuconate. 2-Aminomuconate semialdehyde + NAD+ + H2O <=> 2-Aminomuconate + H+ + NADH (R03889, EC 1.2.1.32). Catalysed by aminomuconate-semialdehyde dehydrogenase: 124493922.

Melatonin biosynthesis, animals, tryptophan => serotonin => melatonin (module M00037, partly present):
1) L-Tryptophan => 5-Hydroxy-L-tryptophan. Tetrahydrobiopterin + L-Tryptophan + Oxygen <=> 5-Hydroxy-L-tryptophan + Dihydrobiopterin + H2O (R01814, EC 1.14.16.4). Catalysed by tryptophan 5-monooxygenase: 124497515.
2) 5-Hydroxy-L-tryptophan => Serotonin. 5-Hydroxy-L-tryptophan <=> Serotonin + CO2 (R02701, EC 4.1.1.28). Catalysed by aromatic-L-amino-acid/L-tryptophan decarboxylase: 124492335.
3) Serotonin => N-Acetylserotonin. Reaction R02911.
4) N-Acetylserotonin => Melatonin. Reaction R03130.

Further reactions:
L-Tryptophan => Tryptamine. L-Tryptophan <=> Tryptamine + CO2 (R00685, EC 4.1.1.105, 4.1.1.28). Catalysed by aromatic-L-amino-acid/L-tryptophan decarboxylase: 124492335.
3-Hydroxyanthranilate => Cinnavalininate. 2 3-Hydroxyanthranilate + 4 Oxygen <=> Cinnavalininate + 2 Superoxide + 2 Hydrogen peroxide + 2 H+ (R02670, EC 1.11.1.6). Catalysed by catalase: Cat (124494074), 124500209, 124500503.
Indole-3-acetaldehyde => Indole-3-acetate. Indole-3-acetaldehyde + NAD+ + H2O <=> Indole-3-acetate + NADH + H+ (R02678, EC 1.2.1.3). Catalysed by aldehyde dehydrogenase (NAD+): 124492962, 124497378, 124497727; aldehyde dehydrogenase family 7 member A1: Aldh7A1 (124490216).
L-Formylkynurenine => Formylanthranilate. L-Formylkynurenine + H2O <=> Formylanthranilate + L-Alanine (R03936, EC 3.7.1.3). Catalysed by kynureninase: 124495213.
L-Kynurenine => Anthranilate. L-Kynurenine + H2O <=> Anthranilate + L-Alanine (R00987, EC 3.7.1.3). Catalysed by kynureninase: 124495213.
L-Kynurenine => 4-(2-Aminophenyl)-2,4-dioxobutanoate. L-Kynurenine + 2-Oxoglutarate <=> 4-(2-Aminophenyl)-2,4-dioxobutanoate + L-Glutamate (R01956, EC 2.6.1.7). Catalysed by kynurenine---oxoglutarate transaminase / cysteine-S-conjugate beta-lyase / glutamine---phenylpyruvate transaminase: Kyat (124491826).
3-Hydroxy-L-kynurenine => 4-(2-Amino-3-hydroxyphenyl)-2,4-dioxobutanoate. 3-Hydroxy-L-kynurenine + 2-Oxoglutarate <=> 4-(2-Amino-3-hydroxyphenyl)-2,4-dioxobutanoate + L-Glutamate (R04171, EC 2.6.1.7). Catalysed by kynurenine---oxoglutarate transaminase / cysteine-S-conjugate beta-lyase / glutamine---phenylpyruvate transaminase: Kyat.
3-Hydroxykynurenamine => 4,8-Dihydroxyquinoline. 3-Hydroxykynurenamine + Oxygen <=> 4,8-Dihydroxyquinoline + Ammonia + Hydrogen peroxide (R04907, EC 1.4.3.4). Catalysed by monoamine oxidase: 124490660, 124490661.
2-Oxoadipate => Glutaryl-CoA. 2-Oxoadipate + CoA + NAD+ <=> Glutaryl-CoA + CO2 + NADH + H+ (R01933, EC 1.2.1.-). Catalysed by dihydrolipoyl dehydrogenase: 124494237; 2-oxoglutarate dehydrogenase E2 component (dihydrolipoamide succinyltransferase): 124491371; 2-oxoadipate dehydrogenase E1 component: 124499321.
Glutaryl-CoA => Crotonoyl-CoA. Glutaryl-CoA + Electron-transferring flavoprotein <=> Crotonoyl-CoA + Reduced electron-transferring flavoprotein + CO2 (R02488, EC 1.3.8.6). Catalysed by glutaryl-CoA dehydrogenase: 124490785.
Crotonoyl-CoA => (S)-3-Hydroxybutanoyl-CoA. (S)-3-Hydroxybutanoyl-CoA <=> Crotonoyl-CoA + H2O (R03026, EC 4.2.1.17). Catalysed by enoyl-CoA hydratase: Echs1 (124495807); enoyl-CoA hydratase / long-chain 3-hydroxyacyl-CoA dehydrogenase: Mtpalpha (124495829).
(S)-3-Hydroxybutanoyl-CoA => Acetoacetyl-CoA. (S)-3-Hydroxybutanoyl-CoA + NAD+ <=> Acetoacetyl-CoA + NADH + H+ (R01975, EC 1.1.1.35). Catalysed by 3-hydroxyacyl-CoA dehydrogenase: 124490766, 124490767.
Acetoacetyl-CoA => Acetyl-CoA. 2 Acetyl-CoA <=> CoA + Acetoacetyl-CoA (R00238, EC 2.3.1.9). Catalysed by acetyl-CoA C-acetyltransferase: 124494720, 124495540, 124496590.
5-Hydroxykynurenine => 5-Hydroxykynurenamine. 5-Hydroxykynurenamine + CO2 <=> 5-Hydroxykynurenine (R04909, EC 4.1.1.28). Catalysed by aromatic-L-amino-acid/L-tryptophan decarboxylase: 124492335.
5-Hydroxykynurenamine => 4,6-Dihydroxyquinoline. 5-Hydroxykynurenamine + H2O + Oxygen <=> 4,6-Dihydroxyquinoline + Ammonia + Hydrogen peroxide + H2O (R04908, EC 1.4.3.4). Catalysed by monoamine oxidase: 124490660, 124490661.
Serotonin => 5-Hydroxyindoleacetaldehyde. Serotonin + H2O + Oxygen <=> 5-Hydroxyindoleacetaldehyde + Ammonia + Hydrogen peroxide (R02908, EC 1.4.3.4). Catalysed by monoamine oxidase: 124490660, 124490661.
5-Hydroxyindoleacetaldehyde => 5-Hydroxyindoleacetate. 5-Hydroxyindoleacetaldehyde + NAD+ + H2O <=> 5-Hydroxyindoleacetate + H+ + NADH (R04903, EC 1.2.1.3). Catalysed by aldehyde dehydrogenase (NAD+): 124492962, 124497378, 124497727; aldehyde dehydrogenase family 7 member A1: Aldh7A1.
Tryptamine => Indole-3-acetaldehyde. Tryptamine + H2O + Oxygen <=> Indole-3-acetaldehyde + Ammonia + Hydrogen peroxide (R02173, EC 1.4.3.4). Catalysed by monoamine oxidase: 124490660, 124490661.
